Gut microbiome atlas model msp_0114: Lysine biosynthesis
Organism: Bacteroides coprophilus (metagenomic species pangenome msp_0114)
15 reactions.
The model file names no subsystems; reactions are grouped by the subsystem or pathway that their identifiers have in BiGG, VMH, KEGG or MetaCyc, so a group may be only a fragment of its pathway.

- NAD + Homoisocitrate => NADH + CO2 + 2-Oxoadipate in the cytosol. (1R,2S)-1-hydroxybutane-1,2,4-tricarboxylate:NAD+ oxidoreductase (EC 1.1.1.87, 1.1.1.286), no gene assigned.
- H2O + N-acetyl-LL-2,6-diaminopimelate => Acetate + LL-2,6-Diaminopimelate in the cytosol. N6-Acetyl-LL-2,6-diaminoheptanedioate amidohydrolase (EC 3.5.1.47), no gene assigned.
- H2O + N-Succinyl-L-2,6-diaminopimelate <=> Succinate + LL-2,6-Diaminopimelate in the cytosol. N-Succinyl-LL-2,6-diaminoheptanedioate amidohydrolase (EC 3.5.1.18), no gene assigned.
- LL-2,6-Diaminopimelate <=> meso-2,6-Diaminopimelate in the cytosol. LL-2,6-Diaminoheptanedioate 2-epimerase (EC 5.1.1.7), no gene assigned.
- H+ + meso-2,6-Diaminopimelate => CO2 + L-Lysine in the cytosol. meso-2,6-Diaminoheptanedioate carboxy-lyase (EC 4.1.1.20), no gene assigned.
- NADH + 2-Oxoglutarate + L-Lysine + H+ => H2O + NAD + Saccharopine in the cytosol. N6-(L-1,3-Dicarboxypropyl)-L-lysine:NAD+ oxidoreductase (EC 1.5.1.7), no gene assigned.
- H2O + NADP + meso-2,6-Diaminopimelate <=> NADPH + NH3 + H+ + L-2-Amino-6-oxopimelate in the cytosol. meso-2,6-diaminoheptanedioate:NADP+ oxidoreductase (deaminating) (EC 1.4.1.16), no gene assigned.
- ATP + meso-2,6-Diaminopimelate + UDP-N-acetylmuramoyl-L-alanyl-D-glutamate => ADP + Phosphate + H+ + UDP-N-acetylmuramoyl-L-alanyl-D-gamma-glutamyl-meso-2-6-diaminopimelate in the cytosol. UDP-N-acetylmuramoyl-L-alanyl-D-glutamate:meso-2,6- (EC 6.3.2.13), no gene assigned.
- ATP + Ala-Ala + UDP-N-acetylmuramoyl-L-alanyl-D-gamma-glutamyl-meso-2-6-diaminopimelate => ADP + Phosphate + H+ + UDP-N-acetylmuramoyl-L-alanyl-D-glutamyl-6-carboxy-L-lysyl-D-alanyl- D-alanine in the cytosol. UDP-N-acetylmuramoyl-L-alanyl-D-glutamyl-meso-2,6- (EC 6.3.2.10, 6.3.2.15), no gene assigned.
- 2-Oxoglutarate + LL-2,6-Diaminopimelate => H2O + L-Glutamate + H+ + tetrahydrodipicolinate in the cytosol. LL-2,6-diaminoheptanedioate:2-oxoglutarate aminotransferase (EC 2.6.1.83), no gene assigned.
- 2-Oxoglutarate + N-acetyl-LL-2,6-diaminopimelate <=> L-Glutamate + L-2-Acetamido-6-oxopimelate in the cytosol. Acetyl-L,L-diaminopimelate aminotransferase (EC 2.6.1.-), no gene assigned.
- 2-Oxoglutarate + N-Succinyl-L-2,6-diaminopimelate <=> L-Glutamate + N-Succinyl-L-2-amino-6-oxopimelate in the cytosol. N-Succinyl-L-2,6-diaminoheptanedioate:2-ocoglytarate (EC 2.6.1.17), no gene assigned.
- H2O + Acetyl-CoA + tetrahydrodipicolinate <=> CoA + L-2-Acetamido-6-oxopimelate in the cytosol. Acetyl-CoA:L-2,3,4,5-tetrahydrodipicolinate N2-acetyltransferase (EC 2.3.1.89), no gene assigned.
- NAD + tetrahydrodipicolinate <=> NADH + H+ + Dihydrodipicolinate in the cytosol. 2,3,4,5-Tetrahydrodipicolinate:NAD+ oxidoreductase (EC 1.3.1.26), no gene assigned.
- NADP + tetrahydrodipicolinate <=> NADPH + H+ + Dihydrodipicolinate in the cytosol. 2,3,4,5-Tetrahydrodipicolinate:NADP+ oxidoreductase (EC 1.3.1.26), no gene assigned.